One subsystem of EMBL GEMs Burkholderia mallei ATCC 23344, a genome-scale metabolic model of Burkholderia mallei ATCC 23344: 4 reactions and 7 genes.
The model file names no subsystems; reactions are grouped by the subsystem or pathway that their identifiers have in BiGG, VMH, KEGG or MetaCyc, so a group may be only a fragment of its pathway.

1. Glycolate oxidase, EC 1.1.3.15
   Glycolate + O2 -> Glyoxylate + Hydrogen peroxide  (cytosol)
   Genes: YP_103965.1 and YP_103966.1 and YP_103967.1

2. Glyoxylate oxidase
   Glyoxylate + H2O + NAD+ -> 2 H+ + NADH + Oxalate  (cytosol)
   Genes: YP_104489.1 or YP_105944.1

3. Serine-glyoxilate aminotransferase, EC 2.6.1.45
   Glyoxylate + L-Serine <-> Glycine + Hydroxypyruvate  (cytosol)
   Genes: YP_105553.1

4. Glycine oxidase, EC 1.4.3.19, 1.4.3.3
   Glycine + H2O + O2 -> Glyoxylate + Hydrogen peroxide + Ammonium  (cytosol)
   Genes: YP_102363.1

Subsystem: Glyoxylate and dicarboxylate metabolism